Methylglyoxal degradation in Qipengyuania flava

Class: Secondary metabolite metabolism. Proteins placed by automatic annotation (unreviewed entries).

Sub-pathway: (R)-lactate from methylglyoxal
Step 2 of 2: hydroxyacylglutathione hydrolase (EC 3.1.2.6). Genes: gloB (EKJ_19810, A0A3T1CJF0)
  an S-(2-hydroxyacyl)glutathione + H2O = a 2-hydroxy carboxylate + glutathione + H(+) [RHEA:21864]
